wighteone and luteone biosynthesis

Organism: Glycine max
Source: SoyCyc table of 20230103 (computationally predicted pathway/genome database)

Identifier: PWY-4502
Pathway class: Isoflavonoid Phytoalexin Biosynthesis; Isoflavonoid Biosynthesis
Part of: superpathway of isoflavonoids (via naringenin)
Linked pathways: 2'-hydroxygenistein -> kievitone biosynthesis; genistein -> isoflavonoid biosynthesis II
Expected taxonomic range: Fabaceae
Evidence in the reference record: computational

Summary (from the reference record of this pathway):
General background: Wighteone and luteone are complex prenylated isoflavones frequently found within the tribe Phaseolae of the legume family. Their isomers isowighteone and lupiwighteone as well as phaseoluteone have also been isolated from various legume plants. Monoprenylated isoflavones are both involved in defense mechanisms against pathogens and nod gene induction. Prenylated isoflavones such as wighteone and luteone along with the prenylated isoflavanone kievitone have been observed to be more active against pathogens then their non-prenylated analogues (dalbergioidin, genistein, 2'-hydroxygenistein). It has been proposed that the greater lipid-solubility of the prenylated compounds may improve their efficiency. Interestingly, monoprenylated isoflavones have been characterized as pre-infectional antifungal agent in the genus Lupinus which is different from other phytoalexins which accumulate post-infectional in response to pathogens. About the pathway: The hydroxylation of genistein is carried out by the isoflavone-2'-hydroxylase (I2'H). However, the enzyme(s) isolated from different species have demonstrated various substrate preferences. While I2'H does not hydroxylate genistein in chickpea the 2'-hydroxylation is carried out in soybean [PMID 3956488] and licorice [PMID 9790908]. The intermediate 2'-hydroxygenistein is a branch point leading to the biosynthesis of prenylated isoflavanones such as dalbergioidin and kievitone (kievitone biosynthesis). Lupinus albus possesses the enzymatic ability to monoprenylate genistein and its 2'-hydroxyl derivative. The enzyme activity is strongly increased upon wounding but the enzyme does not respond to elicitors. However, the question of how the mixture of isomers is obtained remains to be investigated.

Reactions in order:
1. genistein + prenyl diphosphate => lupiwighteone + diphosphate (EC 2.5.1.1; RXN-7781)
   no enzyme is linked to this step in the database
2. genistein + prenyl diphosphate => isowighteone + diphosphate (EC 2.5.1.1; RXN-7780)
   no enzyme is linked to this step in the database
3. genistein + NADPH + dioxygen => 2'-hydroxygenistein + NADP+ + H2O (EC 1.14.13.89; RXN-7141)
   no enzyme is linked to this step in the database
   follows step 1
4. 2'-hydroxygenistein + prenyl diphosphate => phaseoluteone + diphosphate (EC 2.5.1.1; RXN-7779)
   no enzyme is linked to this step in the database
5. 2'-hydroxygenistein + prenyl diphosphate => luteone + diphosphate (EC 2.5.1.1; RXN-7142)
   no enzyme is linked to this step in the database
   follows step 3
6. genistein + prenyl diphosphate => wighteone + diphosphate (EC 2.5.1.1; RXN-7143)
   no enzyme is linked to this step in the database
   follows step 1, 2
